RNA biosynthesis > RNA polymerase II-dependent transcription > transcription termination > R-loop removal > R-loop reader protein (ALBA1/2)
Quercus lobata, MapMan bin assignment (PLAZA 5.0)

Identifier: 15.3.6.2.1
Parent bin: RNA biosynthesis > RNA polymerase II-dependent transcription > transcription termination > R-loop removal

Genes assigned to this bin (3):
- LOC115974979 (uncharacterized protein At2g34160-like)
- LOC115977051 (uncharacterized protein At2g34160-like)
- LOC115981809 (uncharacterized protein At2g34160-like)
